Reactions with no subsystem in Bacillus subtilis ERR2221132
Subsystem of AGORA2 Bacillus subtilis ERR2221132, a genome-scale metabolic model of Bacillus subtilis ERR2221132, version 2.01. It holds 22 reactions and 37 genes.

reaction | equation | compartment | EC | gene rule | PMID
ATP synthase (four protons for one ATP) | ADP [cytosol] + 4 H+ [extracellular space] + phosphate [cytosol] → ATP [cytosol] + H2O [cytosol] + 3 H+ [cytosol] | several | 3.6.3.14 | ERR2221132.contigs.RAST.CDS.2585 and ERR2221132.contigs.RAST.CDS.2592 and ERR2221132.contigs.RAST.CDS.2593 and unknown gene and ERR2221132.contigs.RAST.CDS.2591 and ERR2221132.contigs.RAST.CDS.2589 and unknown gene and ERR2221132.contigs.RAST.CDS.2590 and unknown gene | -
cytochrome oxidase bd (ubiquinol-8: 2 protons) | 2 H+ [cytosol] + 0.5 O2 [cytosol] + Ubiquinol-8 [cytosol] → H2O [cytosol] + 2 H+ [extracellular space] + Ubiquinone-8 [cytosol] | several | 1.10.3.14 | ((ERR2221132.contigs.RAST.CDS.2375 or ERR2221132.contigs.RAST.CDS.3707) and (ERR2221132.contigs.RAST.CDS.3706 or ERR2221132.contigs.RAST.CDS.2374)) or unknown genes and ERR2221132.contigs.RAST.CDS.3468 and unknown genes and ERR2221132.contigs.RAST.CDS.2377 and unknown gene and ERR2221132.contigs.RAST.CDS.2376 and unknown genes | -
menaquinol oxidase (7:2 protons) | 4 H+ [cytosol] + Menaquinol 7 [cytosol] + 0.5 O2 [cytosol] → H2O [cytosol] + 4 H+ [extracellular space] + Menaquinone 7 [cytosol] | several | 1.10.3.12 | ERR2221132.contigs.RAST.CDS.2449 and ERR2221132.contigs.RAST.CDS.2450 and ERR2221132.contigs.RAST.CDS.2451 and ERR2221132.contigs.RAST.CDS.2452 | -
Cytochrome-c reductase (menaquinol 7: 3 protons) | 2 Ferricytochrome c [cytosol] + H+ [cytosol] + Menaquinol 7 [cytosol] ⇌ 2 Ferrocytochrome C [cytosol] + 3 H+ [extracellular space] + Menaquinone 7 [cytosol] | several | 1.10.2.2 | ERR2221132.contigs.RAST.CDS.2881 and ERR2221132.contigs.RAST.CDS.2880 and ERR2221132.contigs.RAST.CDS.2882 | -
cytochrome-c oxidase (2 protons) | 2 Ferrocytochrome C + 2 H+ + 0.5 O2 → 2 Ferricytochrome c + H2O | cytosol | 1.9.3.1 | ERR2221132.contigs.RAST.CDS.1846 or ERR2221132.contigs.RAST.CDS.1849 or ERR2221132.contigs.RAST.CDS.1847 or ERR2221132.contigs.RAST.CDS.1848 | -
cytochrome-c oxidase (H+/e- = 2) | 2 Ferrocytochrome C [cytosol] + 6 H+ [cytosol] + 0.5 O2 [cytosol] → 2 Ferricytochrome c [cytosol] + H2O [cytosol] + 4 H+ [extracellular space] | several | 1.9.3.1 | ERR2221132.contigs.RAST.CDS.1848 and ERR2221132.contigs.RAST.CDS.1849 and ERR2221132.contigs.RAST.CDS.1846 and ERR2221132.contigs.RAST.CDS.1847 | -
FMNH2-dependent monooxygenase | Reduced FMN + Isethionic acid + O2 → FMN + glycolaldehyde + H2O + H+ + Sulfite | cytosol | 1.14.14.5 | ERR2221132.contigs.RAST.CDS.1212 | -
FMNH2-dependent monooxygenase (methanesulfonate) | Reduced FMN + methanesulfonate + O2 → formaldehyde + FMN + H2O + H+ + Sulfite | cytosol | 1.14.14.34, 1.14.14.5, 1.14.14. | ERR2221132.contigs.RAST.CDS.1212 | -
FMNH2-dependent monooxygenase (ethanesulfonate) | ethanesulfonate + Reduced FMN + O2 → Acetaldehyde + FMN + H2O + H+ + Sulfite | cytosol | - | ERR2221132.contigs.RAST.CDS.1212 | -
FMNH2-dependent monooxygenase (butanesulfonate) | butanesulfonate + Reduced FMN + O2 → Butanal + FMN + H2O + H+ + Sulfite | cytosol | 1.14.14.5 | ERR2221132.contigs.RAST.CDS.1212 | -
FMN-dependent monooxygenase (hexanesulfonate) | Reduced FMN + hexanesulfonate + O2 → FMN + H2O + H+ + hexanal + Sulfite | cytosol | - | ERR2221132.contigs.RAST.CDS.1212 | -
FMNH2-dependent monooxygenase (sulfoacetate) | Reduced FMN + O2 + sulfoacetate → FMN + glyoxylate + H2O + H+ + Sulfite | cytosol | - | ERR2221132.contigs.RAST.CDS.1212 | -
hydrogenase (ubiquinone-8: 2 protons) | Hydrogen [cytosol] + 2 H+ [cytosol] + Ubiquinone-8 [cytosol] → 2 H+ [extracellular space] + Ubiquinol-8 [cytosol] | several | 1.12.99.6 | unknown genes and (ERR2221132.contigs.RAST.CDS.2374 or ERR2221132.contigs.RAST.CDS.3706) and unknown gene | -
NADH dehydrogenase (ubiquinone-8 ) | H+ + NADH + Ubiquinone-8 → NAD+ + Ubiquinol-8 | cytosol | 1.6.5.3 | (ERR2221132.contigs.RAST.CDS.1561 or ERR2221132.contigs.RAST.CDS.4071 or ERR2221132.contigs.RAST.CDS.4060) or ERR2221132.contigs.RAST.CDS.628 | -
NADH dehydrogenase (demethylmenaquinone-8 & 0 protons) | 2-Demethylmenaquinone 8 + H+ + NADH → 2-Demethylmenaquinol 8 + NAD+ | cytosol | 1.6.5.3 | (ERR2221132.contigs.RAST.CDS.4060 or ERR2221132.contigs.RAST.CDS.4071 or ERR2221132.contigs.RAST.CDS.1561) or ERR2221132.contigs.RAST.CDS.628 | -
Nitrate reductase (Ubiquinol-8) | 2 H+ [cytosol] + Nitrate [cytosol] + Ubiquinol-8 [cytosol] → H2O [cytosol] + 2 H+ [extracellular space] + Nitrite [cytosol] + Ubiquinone-8 [cytosol] | several | 1.7.99.4 | ERR2221132.contigs.RAST.CDS.479 or (ERR2221132.contigs.RAST.CDS.2542 and ERR2221132.contigs.RAST.CDS.2545 and ERR2221132.contigs.RAST.CDS.2543 and ERR2221132.contigs.RAST.CDS.2544) | -
nitrite Reductase (NADH) | 5 H+ + 3 NADH + Nitrite → 2 H2O + 3 NAD+ + Ammonium | cytosol | 1.7.1.15 | ERR2221132.contigs.RAST.CDS.481 and ERR2221132.contigs.RAST.CDS.479 and (ERR2221132.contigs.RAST.CDS.480 or ERR2221132.contigs.RAST.CDS.478) | -
Nitrite reductase (NADP) | 5 H+ + 3 NADPH + Nitrite → 2 H2O + 3 NADP+ + Ammonium | cytosol | 1.7.1.4 | (ERR2221132.contigs.RAST.CDS.478 or ERR2221132.contigs.RAST.CDS.480) or ERR2221132.contigs.RAST.CDS.481 | -
cytochrome oxidase bd (menaquinol-8: 2 protons) | 2 H+ [cytosol] + Menaquinol 8 [cytosol] + 0.5 O2 [cytosol] → H2O [cytosol] + 2 H+ [extracellular space] + Menaquinone 8 [cytosol] | several | 1.10.3.12 | (ERR2221132.contigs.RAST.CDS.2374 or ERR2221132.contigs.RAST.CDS.3706) or (ERR2221132.contigs.RAST.CDS.2375 or ERR2221132.contigs.RAST.CDS.3707) or ERR2221132.contigs.RAST.CDS.3468 | -
NADH dehydrogenase (menaquinone-8 & 0 protons) | H+ + Menaquinone 8 + NADH → Menaquinol 8 + NAD+ | cytosol | 1.6.5.3 | (ERR2221132.contigs.RAST.CDS.1561 or ERR2221132.contigs.RAST.CDS.4060 or ERR2221132.contigs.RAST.CDS.4071) or ERR2221132.contigs.RAST.CDS.628 | -
Nitrate reductase (Menaquinol-8) | 2 H+ [cytosol] + Menaquinol 8 [cytosol] + Nitrate [cytosol] → H2O [cytosol] + 2 H+ [extracellular space] + Menaquinone 8 [cytosol] + Nitrite [cytosol] | several | 1.7.99.4 | (ERR2221132.contigs.RAST.CDS.480 or ERR2221132.contigs.RAST.CDS.478) or ERR2221132.contigs.RAST.CDS.479 or (ERR2221132.contigs.RAST.CDS.2542 and ERR2221132.contigs.RAST.CDS.2543 and ERR2221132.contigs.RAST.CDS.2545 and ERR2221132.contigs.RAST.CDS.2544) | -
bio1 | 0.0030965 10-Formyltetrahydrofolate + 0.0030965 2-Demethylmenaquinone 8 + 0.0030965 5-Methyltetrahydrofolate + 0.0030965 acyl carrier protein + 0.025011 Peptidoglycan polymer (n subunits) + 0.0030965 Adenosylcobalamin + 0.42793 L-alanine + 0.0030965 S-Adenosyl-L-methionine + 0.2467 L-arginine + 0.20083 L-asparagine + 0.20083 L-aspartate + 40.1102 ATP + 0.0030965 calcium(2+) + 0.0030965 Chloride + 0.010648 cardiolipin (tetraoctadecanoyl, n-C18:0) + 0.010648 cardiolipin (14-methyl-hexadecanoyl, anteiso-C17) + 0.010648 cardiolipin (15-methyl-hexadecanoyl, iso-C17) + 0.0030965 CoA + 0.0030965 Co2+ + 0.084104 CTP + 0.0030965 Cu2+ + 0.076147 L-cysteine + 0.017994 dATP + 0.01405 dCTP + 0.01405 dGTP + DNA replication + 0.017994 dTTP + 0.0030965 FAD + 0.0030965 Fe2+ + 0.0030965 Fe3+ + 0.21909 L-glutamine + 0.21909 L-glutamate + 0.50987 Glycine + 0.001806 glycerol teichoic acid (n=45), linked, unsubstituted + 0.001806 glycerol teichoic acid (n=45), linked, D-ala substituted + 0.001806 glycerol teichoic acid (n=45), linked, glucose substituted + 0.0030965 Reduced glutathione + 0.13541 GTP + 35.5403 H2O + 0.079264 L-histidine + 0.2418 L-isoleucine + 0.0030965 potassium + 0.37539 L-leucine + 0.28544 L-lysine + 0.1278 L-methionine + 0.0030965 magnesium + 0.0030965 Mn2+ + 0.0030965 Menaquinone 8 + 0.0030965 NAD+ + 0.0030965 NADP+ + 0.010648 phosphatidylethanolamine (dioctadecanoyl, n-C18:0) + 0.010648 Phosphatidylethanolamine (14-methyl-hexadecanoyl, anteiso-C17) + 0.010648 Phosphatidylethanolamine (15-methyl-hexadecanoyl, iso-C17) + 0.010648 Phosphatidylglycerol (dioctadecanoyl, n-C18:0) + 0.010648 Phosphatidylglycerol (14-methyl-hexadecanoyl, anteiso-C17) + 0.010648 Phosphatidylglycerol (15-methyl-hexadecanoyl, iso-C17) + 0.15452 L-phenylalanine + 0.0030965 Protoheme + 0.18435 L-proline + Protein biosynthesis + 0.0030965 Putrescine + 0.0030965 Pyridoxal 5-phosphate + 0.0030965 Ubiquinone-8 + 0.0030965 Riboflavin + RNA transcription + 0.17946 L-serine + 0.0030965 Siroheme + 0.0030965 sulfate + 0.0030965 Spermidine + 0.001885 minor teichoic acid (acetylgalactosamine glucose phosphate, n=30) + 0.001806 teichuronic acid (GlcA + GalNac, 45 repeating unit) + 0.0030965 5,6,7,8-Tetrahydrofolate + 0.0030965 Thiamine diphosphate + 0.21107 L-threonine + 0.047202 L-tryptophan + 0.12068 L-tyrosine + 0.025011 Undecaprenyl diphosphate + 0.001806 UDP-D-glucuronate + 0.090832 UTP + 0.35223 L-valine + 0.0030965 Zinc → 0.025011 Peptidoglycan polymer (n-1 subunits) + 40 ADP + 0.0030965 apoprotein + Produced biomass + 0.0030965 Cobinamide + 0.0030965 5,6-Dimethylbenzimidazole + 40 H+ + 39.9969 phosphate + 0.48461 Diphosphate | cytosol | - | - | -